Regulon: Araha.5008s0002 targets
Species: Arabidopsis halleri
Database: PlantRegMap
Method: promoter scan with the factor's binding motif, no further support

Genes with the motif in their promoter (123):
Araha.0018s0003 Araha.0091s0003 Araha.0201s0001 Araha.0253s0004 Araha.0310s0009 Araha.0620s0007 Araha.0643s0002 Araha.0687s0007 Araha.0689s0008 Araha.10007s0008 Araha.10262s0004 Araha.1084s0056 Araha.10914s0002 Araha.1159s0011 Araha.11756s0200 Araha.11756s0286 Araha.11917s0008 Araha.12210s0013 Araha.12210s0014 Araha.12485s0001 Araha.12674s0001 Araha.12744s0001 Araha.1323s0007 Araha.13651s0006 Araha.14084s0002
Araha.14100s0005 Araha.1421s0007 Araha.1421s0011 Araha.14656s0004 Araha.14656s0005 Araha.15028s0001 Araha.15521s0008 Araha.15540s0004 Araha.15617s0002 Araha.16118s0007 Araha.16136s0005 Araha.16464s0003 Araha.17602s0001 Araha.17635s0003 Araha.18274s0001 Araha.18696s0003 Araha.18890s0004 Araha.19287s0002 Araha.19321s0002 Araha.19854s0001 Araha.20309s0001 Araha.20697s0003 Araha.2152s0021 Araha.2152s0046 Araha.2163s0003
Araha.2193s0003 Araha.22514s0004 Araha.22514s0005 Araha.2280s0009 Araha.2389s0014 Araha.24158s0007 Araha.24237s0008 Araha.24281s0001 Araha.24337s0002 Araha.24378s0002 Araha.25503s0003 Araha.2561s0013 Araha.25676s0009 Araha.25808s0002 Araha.25874s0006 Araha.2596s0002 Araha.26225s0004 Araha.2660s0012 Araha.2699s0004 Araha.28000s0001 Araha.28327s0001 Araha.28943s0011 Araha.29268s0001 Araha.2935s0003 Araha.30494s0001
Araha.30814s0002 Araha.3189s0001 Araha.31961s0001 Araha.3205s0010 Araha.32924s0002 Araha.32924s0004 Araha.3362s0037 Araha.3365s0007 Araha.33965s0002 Araha.3772s0002 Araha.37823s0001 Araha.39095s0001 Araha.39763s0001 Araha.41446s0001 Araha.41597s0002 Araha.4168s0006 Araha.4168s0007 Araha.4280s0009 Araha.43546s0002 Araha.4507s0011 Araha.45976s0002 Araha.46683s0001 Araha.4685s0005 Araha.4706s0006 Araha.4815s0006
Araha.5040s0001 Araha.5052s0001 Araha.5150s0019 Araha.5333s0002 Araha.5396s0003 Araha.54390s0002 Araha.5485s0003 Araha.55677s0001 Araha.60507s0006 Araha.6120s0006 Araha.6492s0002 Araha.6667s0001 Araha.6793s0005 Araha.6793s0009 Araha.6810s0002 Araha.69313s0001 Araha.6970s0003 Araha.7513s0005 Araha.8266s0004 Araha.8327s0001 Araha.8819s0011 Araha.8838s0003 Araha.9315s0001
